One subsystem of AGORA2 Pediococcus acidilactici ERR2221295, a genome-scale metabolic model of Pediococcus acidilactici ERR2221295, version 2.01: 10 reactions and 11 genes.
Reactions are grouped by the subsystem they have in other AGORA2 strains.

1. 5aizc decarboxylase, EC 4.1.1.21
   5-amino-1-(5-phospho-D-ribosyl)imidazole-4-carboxylate + H+ → 5-amino-1-(5-phospho-D-ribosyl)imidazole + CO2  (cytoplasm)
   Genes: ((ERR2221295.contigs.RAST.CDS.698 or ERR2221295.contigs.RAST.CDS.1548) and ERR2221295.contigs.RAST.CDS.1547) or ERR2221295.contigs.RAST.CDS.1548 or ERR2221295.contigs.RAST.CDS.698 or ERR2221295.contigs.RAST.CDS.1547

2. Adenosine Deaminase, EC 3.5.4.4
   Adenosine + H2O + H+ → Inosine + Ammonium  (cytoplasm)
   Genes: ERR2221295.contigs.RAST.CDS.373

3. Purine-Nucleoside Phosphorylase (Inosine), EC 2.4.2.1, 2.4.2.15
   Inosine + phosphate ⇌ Hypoxanthine + alpha-D-Ribose 1-phosphate  (cytoplasm)
   Genes: ERR2221295.contigs.RAST.CDS.123

4. Purine-Nucleoside Phosphorylase (Deoxyinosine), EC 2.4.2.1, 2.4.2.4
   Deoxyinosine + phosphate ⇌ 2-Deoxy-D-ribose 1-phosphate + Hypoxanthine  (cytoplasm)
   Genes: ERR2221295.contigs.RAST.CDS.123

5. Purine-Nucleoside Phosphorylase (Deoxyadenosine), EC 2.4.2.1
   2-deoxyadenosine + phosphate ⇌ 2-Deoxy-D-ribose 1-phosphate + Adenine  (cytoplasm)
   Genes: ERR2221295.contigs.RAST.CDS.123

6. Purine-Nucleoside Phosphorylase (Deoxyguanosine), EC 2.4.2.1, 2.4.2.4
   Deoxyguanosine + phosphate ⇌ 2-Deoxy-D-ribose 1-phosphate + Guanine  (cytoplasm)
   Genes: ERR2221295.contigs.RAST.CDS.123

7. Guanine Deaminase, EC 3.5.4.3
   Guanine + H2O + H+ → Ammonium + Xanthine  (cytoplasm)
   Genes: ERR2221295.contigs.RAST.CDS.1029

8. xanthine phosphoribosyltransferase, EC 2.4.2.22, 2.4.2.8
   5-Phospho-alpha-D-ribose 1-diphosphate + Xanthine → Diphosphate + Xanthosine 5-phosphate  (cytoplasm)
   Genes: ERR2221295.contigs.RAST.CDS.919 or ERR2221295.contigs.RAST.CDS.699

9. Purine-Nucleoside Phosphorylase (Guanosine), EC 2.4.2.1, 2.4.2.15
   Guanosine + phosphate ⇌ Guanine + alpha-D-Ribose 1-phosphate  (cytoplasm)
   Genes: ERR2221295.contigs.RAST.CDS.123

10. adenosine hydrolase, EC 3.2.2.8
   Adenosine + H2O → Adenine + D-ribose  (cytoplasm)
   Genes: ERR2221295.contigs.RAST.CDS.356 or ERR2221295.contigs.RAST.CDS.810 or ERR2221295.contigs.RAST.CDS.1111

Subsystem: Purine catabolism